Organism: Solanum pennellii
Source: PlantRegMap (part 2 of 4)
Method: promoter scan with the factor's binding motif, no further support

Genes with the motif in their promoter, continued:
Sopen03g011610, Sopen03g011690, Sopen03g011830, Sopen03g011850, Sopen03g011860, Sopen03g012070, Sopen03g012080, Sopen03g012140, Sopen03g012230, Sopen03g012310, Sopen03g012340, Sopen03g012370, Sopen03g012400, Sopen03g012510, Sopen03g012580, Sopen03g012620, Sopen03g012630, Sopen03g012720, Sopen03g012800, Sopen03g012820, Sopen03g012950, Sopen03g012980, Sopen03g013030, Sopen03g013050, Sopen03g013060,
Sopen03g013160, Sopen03g013190, Sopen03g013220, Sopen03g013240, Sopen03g013370, Sopen03g013400, Sopen03g013590, Sopen03g013620, Sopen03g013640, Sopen03g013680, Sopen03g013750, Sopen03g013780, Sopen03g013820, Sopen03g013830, Sopen03g013930, Sopen03g013970, Sopen03g014000, Sopen03g014080, Sopen03g014130, Sopen03g014140, Sopen03g014150, Sopen03g014160, Sopen03g014220, Sopen03g014240, Sopen03g014290,
Sopen03g014300, Sopen03g014310, Sopen03g014330, Sopen03g014350, Sopen03g014400, Sopen03g014430, Sopen03g014470, Sopen03g014540, Sopen03g014840, Sopen03g014970, Sopen03g015010, Sopen03g015060, Sopen03g015100, Sopen03g015140, Sopen03g015150, Sopen03g015250, Sopen03g015310, Sopen03g015470, Sopen03g015480, Sopen03g015560, Sopen03g015660, Sopen03g015700, Sopen03g015920, Sopen03g016090, Sopen03g016100,
Sopen03g016150, Sopen03g016170, Sopen03g016180, Sopen03g016230, Sopen03g016310, Sopen03g016340, Sopen03g016370, Sopen03g016480, Sopen03g016680, Sopen03g016890, Sopen03g017020, Sopen03g017040, Sopen03g017120, Sopen03g017150, Sopen03g017300, Sopen03g017390, Sopen03g017440, Sopen03g017500, Sopen03g017520, Sopen03g017530, Sopen03g017540, Sopen03g017560, Sopen03g017630, Sopen03g017660, Sopen03g017710,
Sopen03g017720, Sopen03g017740, Sopen03g017750, Sopen03g017830, Sopen03g017870, Sopen03g017970, Sopen03g017990, Sopen03g018040, Sopen03g018120, Sopen03g018130, Sopen03g018140, Sopen03g018210, Sopen03g018260, Sopen03g018340, Sopen03g018470, Sopen03g018630, Sopen03g018680, Sopen03g018720, Sopen03g018740, Sopen03g018800, Sopen03g018880, Sopen03g018890, Sopen03g018960, Sopen03g018990, Sopen03g019200,
Sopen03g019220, Sopen03g019260, Sopen03g019330, Sopen03g019340, Sopen03g019360, Sopen03g019390, Sopen03g019420, Sopen03g019630, Sopen03g019640, Sopen03g019680, Sopen03g019790, Sopen03g019840, Sopen03g019890, Sopen03g019940, Sopen03g019950, Sopen03g019960, Sopen03g020170, Sopen03g020330, Sopen03g020430, Sopen03g020440, Sopen03g020460, Sopen03g020480, Sopen03g020510, Sopen03g020530, Sopen03g020600,
Sopen03g020650, Sopen03g020660, Sopen03g020730, Sopen03g020850, Sopen03g020910, Sopen03g020940, Sopen03g020960, Sopen03g021040, Sopen03g021170, Sopen03g021270, Sopen03g021440, Sopen03g021560, Sopen03g021660, Sopen03g021700, Sopen03g021810, Sopen03g021820, Sopen03g021890, Sopen03g021970, Sopen03g022040, Sopen03g022050, Sopen03g022070, Sopen03g022080, Sopen03g022150, Sopen03g022210, Sopen03g022380,
Sopen03g022420, Sopen03g022440, Sopen03g022480, Sopen03g022600, Sopen03g022620, Sopen03g022700, Sopen03g022720, Sopen03g022750, Sopen03g023020, Sopen03g023190, Sopen03g023280, Sopen03g023330, Sopen03g023360, Sopen03g023400, Sopen03g023610, Sopen03g023670, Sopen03g023720, Sopen03g023730, Sopen03g023760, Sopen03g023800, Sopen03g023920, Sopen03g023950, Sopen03g024040, Sopen03g024140, Sopen03g024310,
Sopen03g024340, Sopen03g024450, Sopen03g024530, Sopen03g024700, Sopen03g024720, Sopen03g024790, Sopen03g024800, Sopen03g024880, Sopen03g025020, Sopen03g025110, Sopen03g025160, Sopen03g025230, Sopen03g025260, Sopen03g025340, Sopen03g025460, Sopen03g025560, Sopen03g025650, Sopen03g025660, Sopen03g025700, Sopen03g025800, Sopen03g026040, Sopen03g026110, Sopen03g026190, Sopen03g026310, Sopen03g026570,
Sopen03g026600, Sopen03g026770, Sopen03g026810, Sopen03g026820, Sopen03g026890, Sopen03g027050, Sopen03g027130, Sopen03g027180, Sopen03g027200, Sopen03g027210, Sopen03g027230, Sopen03g027580, Sopen03g027680, Sopen03g027780, Sopen03g027790, Sopen03g027850, Sopen03g027970, Sopen03g027980, Sopen03g028030, Sopen03g028120, Sopen03g028220, Sopen03g028250, Sopen03g028370, Sopen03g028380, Sopen03g028480,
Sopen03g028600, Sopen03g028640, Sopen03g028670, Sopen03g028730, Sopen03g028780, Sopen03g028860, Sopen03g029000, Sopen03g029100, Sopen03g029130, Sopen03g029140, Sopen03g029240, Sopen03g029260, Sopen03g029270, Sopen03g029510, Sopen03g029530, Sopen03g029610, Sopen03g029650, Sopen03g029690, Sopen03g029840, Sopen03g029850, Sopen03g029950, Sopen03g030090, Sopen03g030100, Sopen03g030250, Sopen03g030320,
Sopen03g030340, Sopen03g030390, Sopen03g030400, Sopen03g030580, Sopen03g030620, Sopen03g030640, Sopen03g030710, Sopen03g030720, Sopen03g030740, Sopen03g030880, Sopen03g031000, Sopen03g031160, Sopen03g031190, Sopen03g031240, Sopen03g031250, Sopen03g031300, Sopen03g031440, Sopen03g031460, Sopen03g031670, Sopen03g031680, Sopen03g031700, Sopen03g031720, Sopen03g031740, Sopen03g031810, Sopen03g031940,
Sopen03g032000, Sopen03g032030, Sopen03g032080, Sopen03g032150, Sopen03g032200, Sopen03g032250, Sopen03g032310, Sopen03g032420, Sopen03g032440, Sopen03g032500, Sopen03g032530, Sopen03g032560, Sopen03g032570, Sopen03g032600, Sopen03g032640, Sopen03g032670, Sopen03g032680, Sopen03g032720, Sopen03g032770, Sopen03g032780, Sopen03g032840, Sopen03g032950, Sopen03g032970, Sopen03g033070, Sopen03g033100,
Sopen03g033110, Sopen03g033210, Sopen03g033260, Sopen03g033320, Sopen03g033350, Sopen03g033410, Sopen03g033470, Sopen03g033480, Sopen03g033620, Sopen03g033810, Sopen03g033850, Sopen03g033860, Sopen03g033870, Sopen03g033900, Sopen03g033990, Sopen03g034020, Sopen03g034090, Sopen03g034210, Sopen03g034220, Sopen03g034250, Sopen03g034560, Sopen03g034610, Sopen03g034620, Sopen03g034640, Sopen03g034680,
Sopen03g034760, Sopen03g034880, Sopen03g035000, Sopen03g035070, Sopen03g035080, Sopen03g035310, Sopen03g035390, Sopen03g035410, Sopen03g035530, Sopen03g035570, Sopen03g035590, Sopen03g035650, Sopen03g035660, Sopen03g035670, Sopen03g035680, Sopen03g035800, Sopen03g035890, Sopen03g035930, Sopen03g035960, Sopen03g036030, Sopen03g036110, Sopen03g036140, Sopen03g036400, Sopen03g036410, Sopen03g036430,
Sopen03g036460, Sopen03g036500, Sopen03g036510, Sopen03g036600, Sopen03g036610, Sopen03g036690, Sopen03g036700, Sopen03g036730, Sopen03g036790, Sopen03g036810, Sopen03g036820, Sopen03g036930, Sopen03g037260, Sopen03g037330, Sopen03g037370, Sopen03g037400, Sopen03g037440, Sopen03g037560, Sopen03g037650, Sopen03g037710, Sopen03g037740, Sopen03g037790, Sopen03g037820, Sopen03g037890, Sopen03g037900,
Sopen03g038000, Sopen03g038010, Sopen03g038050, Sopen03g038120, Sopen03g038140, Sopen03g038170, Sopen03g038200, Sopen03g038230, Sopen03g038310, Sopen03g038330, Sopen03g038340, Sopen03g038360, Sopen03g038370, Sopen03g038520, Sopen03g038590, Sopen03g038640, Sopen03g038820, Sopen03g038970, Sopen03g039000, Sopen03g039020, Sopen03g039030, Sopen03g039180, Sopen03g039210, Sopen03g039230, Sopen03g039260,
Sopen03g039320, Sopen03g039400, Sopen03g039420, Sopen03g039440, Sopen03g039450, Sopen03g039460, Sopen03g039530, Sopen03g039550, Sopen03g039580, Sopen03g039590, Sopen03g039610, Sopen03g039780, Sopen03g039790, Sopen03g039800, Sopen03g039820, Sopen03g040000, Sopen03g040130, Sopen03g040140, Sopen03g040160, Sopen03g040190, Sopen03g040310, Sopen03g040330, Sopen03g040440, Sopen03g040480, Sopen03g040510,
Sopen03g040520, Sopen03g040550, Sopen03g040640, Sopen03g040660, Sopen03g040730, Sopen03g040740, Sopen03g040790, Sopen03g040950, Sopen03g041010, Sopen03g041070, Sopen03g041100, Sopen03g041120, Sopen03g041140, Sopen03g041160, Sopen03g041200, Sopen03g041300, Sopen03g041410, Sopen03g041510, Sopen03g041700, Sopen03g041710, Sopen03g041720, Sopen03g041780, Sopen04g001060, Sopen04g001070, Sopen04g001120,
Sopen04g001250, Sopen04g001290, Sopen04g001360, Sopen04g001380, Sopen04g001550, Sopen04g001570, Sopen04g001590, Sopen04g001620, Sopen04g001740, Sopen04g001770, Sopen04g001790, Sopen04g001990, Sopen04g002080, Sopen04g002090, Sopen04g002100, Sopen04g002210, Sopen04g002220, Sopen04g002330, Sopen04g002360, Sopen04g002410, Sopen04g002430, Sopen04g002530, Sopen04g002570, Sopen04g002580, Sopen04g002600,
Sopen04g002610, Sopen04g002630, Sopen04g002680, Sopen04g002800, Sopen04g002820, Sopen04g002950, Sopen04g003020, Sopen04g003030, Sopen04g003080, Sopen04g003090, Sopen04g003160, Sopen04g003220, Sopen04g003230, Sopen04g003310, Sopen04g003380, Sopen04g003390, Sopen04g003520, Sopen04g003560, Sopen04g003570, Sopen04g003620, Sopen04g003640, Sopen04g003650, Sopen04g003710, Sopen04g003720, Sopen04g003740,
Sopen04g003750, Sopen04g003760, Sopen04g003780, Sopen04g003800, Sopen04g003900, Sopen04g003980, Sopen04g004030, Sopen04g004310, Sopen04g004490, Sopen04g004590, Sopen04g004670, Sopen04g004690, Sopen04g004700, Sopen04g004740, Sopen04g004800, Sopen04g004870, Sopen04g004880, Sopen04g004950, Sopen04g004980, Sopen04g005020, Sopen04g005080, Sopen04g005200, Sopen04g005210, Sopen04g005310, Sopen04g005340,
Sopen04g005350, Sopen04g005360, Sopen04g005370, Sopen04g005450, Sopen04g005480, Sopen04g005680, Sopen04g005790, Sopen04g005810, Sopen04g005900, Sopen04g005930, Sopen04g006130, Sopen04g006170, Sopen04g006220, Sopen04g006320, Sopen04g006530, Sopen04g006540, Sopen04g006580, Sopen04g006600, Sopen04g006630, Sopen04g006680, Sopen04g006720, Sopen04g006730, Sopen04g006780, Sopen04g006800, Sopen04g006810,
Sopen04g006860, Sopen04g006940, Sopen04g007050, Sopen04g007080, Sopen04g007150, Sopen04g007190, Sopen04g007240, Sopen04g007290, Sopen04g007300, Sopen04g007340, Sopen04g007350, Sopen04g007430, Sopen04g007490, Sopen04g007640, Sopen04g007810, Sopen04g007980, Sopen04g007990, Sopen04g008010, Sopen04g008110, Sopen04g008130, Sopen04g008160, Sopen04g008220, Sopen04g008290, Sopen04g008420, Sopen04g008460,
Sopen04g008510, Sopen04g008540, Sopen04g008580, Sopen04g008670, Sopen04g008740, Sopen04g008900, Sopen04g008930, Sopen04g008950, Sopen04g009060, Sopen04g009170, Sopen04g009210, Sopen04g009340, Sopen04g009480, Sopen04g009500, Sopen04g009540, Sopen04g009560, Sopen04g009700, Sopen04g009820, Sopen04g009890, Sopen04g009900, Sopen04g009990, Sopen04g010010, Sopen04g010020, Sopen04g010210, Sopen04g010320,
Sopen04g010340, Sopen04g010380, Sopen04g010410, Sopen04g010680, Sopen04g010790, Sopen04g010800, Sopen04g011030, Sopen04g011070, Sopen04g011190, Sopen04g011390, Sopen04g011450, Sopen04g011530, Sopen04g011650, Sopen04g011680, Sopen04g011730, Sopen04g011820, Sopen04g011860, Sopen04g011900, Sopen04g011910, Sopen04g011940, Sopen04g012070, Sopen04g012170, Sopen04g012260, Sopen04g012360, Sopen04g012460,
Sopen04g012470, Sopen04g012490, Sopen04g012520, Sopen04g012560, Sopen04g012570, Sopen04g012900, Sopen04g012920, Sopen04g012960, Sopen04g013040, Sopen04g013070, Sopen04g013240, Sopen04g013310, Sopen04g013370, Sopen04g013610, Sopen04g013690, Sopen04g013750, Sopen04g013760, Sopen04g013830, Sopen04g014060, Sopen04g014190, Sopen04g014210, Sopen04g014230, Sopen04g014250, Sopen04g014270, Sopen04g014290,
Sopen04g014420, Sopen04g014500, Sopen04g014510, Sopen04g014680, Sopen04g014800, Sopen04g014820, Sopen04g014860, Sopen04g014970, Sopen04g014990, Sopen04g015130, Sopen04g015210, Sopen04g015300, Sopen04g015310, Sopen04g015340, Sopen04g015500, Sopen04g015670, Sopen04g015680, Sopen04g015690, Sopen04g015700, Sopen04g015780, Sopen04g015790, Sopen04g015810, Sopen04g015870, Sopen04g015980, Sopen04g016060,
Sopen04g016220, Sopen04g016230, Sopen04g016250, Sopen04g016340, Sopen04g016360, Sopen04g016380, Sopen04g016390, Sopen04g016400, Sopen04g016530, Sopen04g016650, Sopen04g016730, Sopen04g016870, Sopen04g016880, Sopen04g017150, Sopen04g017250, Sopen04g017300, Sopen04g017330, Sopen04g017340, Sopen04g017370, Sopen04g017420, Sopen04g017620, Sopen04g017680, Sopen04g017700, Sopen04g017720, Sopen04g017790,
Sopen04g017870, Sopen04g017920, Sopen04g018000, Sopen04g018090, Sopen04g018130, Sopen04g018150, Sopen04g018240, Sopen04g018250, Sopen04g018320, Sopen04g018350, Sopen04g018390, Sopen04g018430, Sopen04g018490, Sopen04g018550, Sopen04g018560, Sopen04g018570, Sopen04g018640, Sopen04g018700, Sopen04g018950, Sopen04g019090, Sopen04g019120, Sopen04g019270, Sopen04g019290, Sopen04g019320, Sopen04g019350,
Sopen04g019390, Sopen04g019430, Sopen04g019460, Sopen04g019540, Sopen04g019680, Sopen04g019700, Sopen04g019750, Sopen04g019770, Sopen04g020030, Sopen04g020160, Sopen04g020230, Sopen04g020240, Sopen04g020320, Sopen04g020380, Sopen04g020580, Sopen04g020620, Sopen04g020660, Sopen04g020670, Sopen04g020830, Sopen04g020840, Sopen04g020850, Sopen04g020860, Sopen04g020870, Sopen04g020880, Sopen04g021020,
Sopen04g021070, Sopen04g021100, Sopen04g021110, Sopen04g021130, Sopen04g021180, Sopen04g021190, Sopen04g021200, Sopen04g021230, Sopen04g021240, Sopen04g021250, Sopen04g021260, Sopen04g021290, Sopen04g021300, Sopen04g021310, Sopen04g021330, Sopen04g021430, Sopen04g021440, Sopen04g021450, Sopen04g021500, Sopen04g021520, Sopen04g021560, Sopen04g021710, Sopen04g021760, Sopen04g021880, Sopen04g021960,
Sopen04g022020, Sopen04g022090, Sopen04g022100, Sopen04g022110, Sopen04g022140, Sopen04g022150, Sopen04g022170, Sopen04g022220, Sopen04g022400, Sopen04g022410, Sopen04g022440, Sopen04g022480, Sopen04g022490, Sopen04g022500, Sopen04g022600, Sopen04g022640, Sopen04g022680, Sopen04g022700, Sopen04g022710, Sopen04g022790, Sopen04g022890, Sopen04g022900, Sopen04g022910, Sopen04g023030, Sopen04g023370,
Sopen04g023470, Sopen04g023500, Sopen04g023600, Sopen04g023610, Sopen04g023660, Sopen04g023670, Sopen04g023740, Sopen04g023900, Sopen04g023950, Sopen04g023970, Sopen04g023980, Sopen04g024060, Sopen04g024240, Sopen04g024310, Sopen04g024400, Sopen04g024410, Sopen04g024450, Sopen04g024500, Sopen04g024510, Sopen04g024560, Sopen04g024580, Sopen04g024650, Sopen04g024780, Sopen04g024810, Sopen04g024820,
Sopen04g024920, Sopen04g024940, Sopen04g025070, Sopen04g025100, Sopen04g025140, Sopen04g025180, Sopen04g025190, Sopen04g025270, Sopen04g025310, Sopen04g025370, Sopen04g025390, Sopen04g025420, Sopen04g025430, Sopen04g025450, Sopen04g025480, Sopen04g025530, Sopen04g025550, Sopen04g025680, Sopen04g025730, Sopen04g025770, Sopen04g025820, Sopen04g025910, Sopen04g026020, Sopen04g026030, Sopen04g026050,
Sopen04g026100, Sopen04g026120, Sopen04g026140, Sopen04g026160, Sopen04g026210, Sopen04g026310, Sopen04g026370, Sopen04g026380, Sopen04g026410, Sopen04g026420, Sopen04g026490, Sopen04g026510, Sopen04g026520, Sopen04g026550, Sopen04g026570, Sopen04g026680, Sopen04g026690, Sopen04g026720, Sopen04g026740, Sopen04g026820, Sopen04g026840, Sopen04g026860, Sopen04g026870, Sopen04g026910, Sopen04g026920,
Sopen04g027110, Sopen04g027120, Sopen04g027170, Sopen04g027180, Sopen04g027190, Sopen04g027310, Sopen04g027400, Sopen04g027420, Sopen04g027490, Sopen04g027590, Sopen04g027620, Sopen04g027750, Sopen04g027830, Sopen04g027860, Sopen04g027910, Sopen04g027970, Sopen04g027980, Sopen04g028170, Sopen04g028180, Sopen04g028260, Sopen04g028270, Sopen04g028400, Sopen04g028550, Sopen04g028580, Sopen04g028630,
Sopen04g028830, Sopen04g028850, Sopen04g028870, Sopen04g028880, Sopen04g028920, Sopen04g028950, Sopen04g029080, Sopen04g029100, Sopen04g029110, Sopen04g029150, Sopen04g029160, Sopen04g029180, Sopen04g029270, Sopen04g029350, Sopen04g029360, Sopen04g029430, Sopen04g029490, Sopen04g029540, Sopen04g029590, Sopen04g029610, Sopen04g029810, Sopen04g029930, Sopen04g029990, Sopen04g030070, Sopen04g030110,
Sopen04g030120, Sopen04g030150, Sopen04g030170, Sopen04g030180, Sopen04g030190, Sopen04g030260, Sopen04g030270, Sopen04g030400, Sopen04g030410, Sopen04g030420, Sopen04g030480, Sopen04g030570, Sopen04g030600, Sopen04g030610, Sopen04g030690, Sopen04g030730, Sopen04g030780, Sopen04g030790, Sopen04g030810, Sopen04g030840, Sopen04g030870, Sopen04g030970, Sopen04g031000, Sopen04g031060, Sopen04g031100,
Sopen04g031310, Sopen04g031330, Sopen04g031450, Sopen04g031470, Sopen04g031480, Sopen04g031540, Sopen04g031580, Sopen04g031600, Sopen04g031620, Sopen04g031650, Sopen04g031660, Sopen04g031670, Sopen04g031790, Sopen04g031810, Sopen04g031850, Sopen04g031900, Sopen04g032010, Sopen04g032030, Sopen04g032040, Sopen04g032070, Sopen04g032080, Sopen04g032140, Sopen04g032190, Sopen04g032370, Sopen04g032440,
Sopen04g032500, Sopen04g032590, Sopen04g032610, Sopen04g032780, Sopen04g032990, Sopen04g033020, Sopen04g033060, Sopen04g033140, Sopen04g033170, Sopen04g033190, Sopen04g033250, Sopen04g033290, Sopen04g033400, Sopen04g033430, Sopen04g033440, Sopen04g033510, Sopen04g033530, Sopen04g033570, Sopen04g033740, Sopen04g033780, Sopen04g033820, Sopen04g033870, Sopen04g033950, Sopen04g033980, Sopen04g033990,
Sopen04g034040, Sopen04g034080, Sopen04g034100, Sopen04g034110, Sopen04g034300, Sopen04g034330, Sopen04g034450, Sopen04g034460, Sopen04g034500, Sopen04g034510, Sopen04g034580, Sopen04g034630, Sopen04g034640, Sopen04g034680, Sopen04g034700, Sopen04g034750, Sopen04g034880, Sopen04g034950, Sopen04g035100, Sopen04g035150, Sopen04g035160, Sopen04g035170, Sopen04g035180, Sopen04g035240, Sopen04g035280,
Sopen04g035330, Sopen04g035350, Sopen04g035360, Sopen04g035520, Sopen04g035540, Sopen04g035770, Sopen04g035940, Sopen04g036080, Sopen04g036100, Sopen04g036150, Sopen04g036180, Sopen04g036200, Sopen04g036340, Sopen04g036410, Sopen04g036430, Sopen04g036440, Sopen04g036500, Sopen04g036520, Sopen04g036530, Sopen04g036590, Sopen05g001060, Sopen05g001110, Sopen05g001140, Sopen05g001190, Sopen05g001230,
Sopen05g001240, Sopen05g001270, Sopen05g001290, Sopen05g001330, Sopen05g001370, Sopen05g001380, Sopen05g001490, Sopen05g001510, Sopen05g001550, Sopen05g001570, Sopen05g001600, Sopen05g001660, Sopen05g001750, Sopen05g001760, Sopen05g001780, Sopen05g001870, Sopen05g001900, Sopen05g001920, Sopen05g002060, Sopen05g002090, Sopen05g002100, Sopen05g002110, Sopen05g002220, Sopen05g002320, Sopen05g002430,
Sopen05g002460, Sopen05g002470, Sopen05g002490, Sopen05g002550, Sopen05g002570, Sopen05g002600, Sopen05g002650, Sopen05g002660, Sopen05g002940, Sopen05g003010, Sopen05g003060, Sopen05g003140, Sopen05g003180, Sopen05g003200, Sopen05g003260, Sopen05g003330, Sopen05g003450, Sopen05g003460, Sopen05g003470, Sopen05g003680, Sopen05g003730, Sopen05g003810, Sopen05g003960, Sopen05g004120, Sopen05g004200,
Sopen05g004280, Sopen05g004360, Sopen05g004380, Sopen05g004420, Sopen05g004480, Sopen05g004640, Sopen05g004770, Sopen05g004870, Sopen05g004920, Sopen05g004930, Sopen05g005070, Sopen05g005080, Sopen05g005170, Sopen05g005210, Sopen05g005230, Sopen05g005370, Sopen05g005490, Sopen05g005500, Sopen05g005600, Sopen05g005620, Sopen05g005630, Sopen05g005660, Sopen05g005690, Sopen05g005790, Sopen05g005810,
Sopen05g005880, Sopen05g005890, Sopen05g006010, Sopen05g006020, Sopen05g006140, Sopen05g006150, Sopen05g006160, Sopen05g006220, Sopen05g006240, Sopen05g006460, Sopen05g006680, Sopen05g006690, Sopen05g006850, Sopen05g006910, Sopen05g006960, Sopen05g006970, Sopen05g006980, Sopen05g006990, Sopen05g007040, Sopen05g007050, Sopen05g007100, Sopen05g007150, Sopen05g007210, Sopen05g007320, Sopen05g007330,
Sopen05g007430, Sopen05g007510, Sopen05g007530, Sopen05g007610, Sopen05g007650, Sopen05g007690, Sopen05g007700, Sopen05g007750, Sopen05g007760, Sopen05g007790, Sopen05g007820, Sopen05g007870, Sopen05g007900, Sopen05g008180, Sopen05g008250, Sopen05g008290, Sopen05g008330, Sopen05g008580, Sopen05g008620, Sopen05g008720, Sopen05g008820, Sopen05g008860, Sopen05g008890, Sopen05g008950, Sopen05g008980,
Sopen05g009080, Sopen05g009090, Sopen05g009110, Sopen05g009150, Sopen05g009190, Sopen05g009210, Sopen05g009230, Sopen05g009340, Sopen05g009400, Sopen05g009450, Sopen05g009480, Sopen05g009500, Sopen05g009680, Sopen05g009810, Sopen05g009850, Sopen05g009870, Sopen05g009930, Sopen05g010110, Sopen05g010200, Sopen05g010220, Sopen05g010280, Sopen05g010310, Sopen05g010480, Sopen05g010550, Sopen05g010560,
Sopen05g010600, Sopen05g010620, Sopen05g010690, Sopen05g010700, Sopen05g010840, Sopen05g010900, Sopen05g010950, Sopen05g010960, Sopen05g010990, Sopen05g011010, Sopen05g011080, Sopen05g011190, Sopen05g011250, Sopen05g011270, Sopen05g011340, Sopen05g011380, Sopen05g011540, Sopen05g011550, Sopen05g011600, Sopen05g011680, Sopen05g011920, Sopen05g012000, Sopen05g012020, Sopen05g012080, Sopen05g012180,
Sopen05g012190, Sopen05g012250, Sopen05g012270, Sopen05g012300, Sopen05g012310, Sopen05g012320, Sopen05g012340, Sopen05g012630, Sopen05g012650, Sopen05g012660, Sopen05g012670, Sopen05g012760, Sopen05g012770, Sopen05g012780, Sopen05g012870, Sopen05g012920, Sopen05g013050, Sopen05g013110, Sopen05g013200, Sopen05g013220, Sopen05g013280, Sopen05g013290, Sopen05g013300, Sopen05g013320, Sopen05g013370,
Sopen05g013550, Sopen05g013630, Sopen05g013650, Sopen05g013690, Sopen05g013720, Sopen05g013790, Sopen05g013890, Sopen05g013950, Sopen05g014000, Sopen05g014010, Sopen05g014260, Sopen05g014340, Sopen05g014390, Sopen05g014480, Sopen05g014490, Sopen05g014520, Sopen05g014540, Sopen05g014690, Sopen05g014760, Sopen05g014830, Sopen05g014910, Sopen05g014930, Sopen05g015010, Sopen05g015110, Sopen05g015180,
Sopen05g015290, Sopen05g015370, Sopen05g015400, Sopen05g015450, Sopen05g015480, Sopen05g015580, Sopen05g015590, Sopen05g015630, Sopen05g015660, Sopen05g015740, Sopen05g015870, Sopen05g015990, Sopen05g016050, Sopen05g016060, Sopen05g016180, Sopen05g016190, Sopen05g016200, Sopen05g016380, Sopen05g016430, Sopen05g016440, Sopen05g016450, Sopen05g016460, Sopen05g016480, Sopen05g016590, Sopen05g016650,
Sopen05g016670, Sopen05g016730, Sopen05g016780, Sopen05g016930, Sopen05g016980, Sopen05g017040, Sopen05g017130, Sopen05g017140, Sopen05g017160, Sopen05g017260, Sopen05g017310, Sopen05g017360, Sopen05g017370, Sopen05g017440, Sopen05g017450, Sopen05g017460, Sopen05g017560, Sopen05g017590, Sopen05g017630, Sopen05g017640, Sopen05g017670, Sopen05g017680, Sopen05g017720, Sopen05g017740, Sopen05g017850,
Sopen05g017900, Sopen05g017950, Sopen05g017960, Sopen05g017970, Sopen05g018220, Sopen05g018270, Sopen05g018280, Sopen05g018290, Sopen05g018390, Sopen05g018530, Sopen05g018560, Sopen05g018590, Sopen05g018630, Sopen05g018780, Sopen05g018820, Sopen05g018840, Sopen05g018870, Sopen05g018880, Sopen05g018970, Sopen05g018980, Sopen05g019130, Sopen05g019150, Sopen05g019280, Sopen05g019370, Sopen05g019380,
Sopen05g019390, Sopen05g019450, Sopen05g019550, Sopen05g019630, Sopen05g019720, Sopen05g019770, Sopen05g019830, Sopen05g019840, Sopen05g019860, Sopen05g019920, Sopen05g020000, Sopen05g020030, Sopen05g020240, Sopen05g020250, Sopen05g020400, Sopen05g020410, Sopen05g020420, Sopen05g020470, Sopen05g020490, Sopen05g020670, Sopen05g020690, Sopen05g020700, Sopen05g020710, Sopen05g020790, Sopen05g020810,
Sopen05g020830, Sopen05g020850, Sopen05g020880, Sopen05g020910, Sopen05g020940, Sopen05g020960, Sopen05g020980, Sopen05g021220, Sopen05g021230, Sopen05g021490, Sopen05g021510, Sopen05g021530, Sopen05g021620, Sopen05g021730, Sopen05g021780, Sopen05g021800, Sopen05g021840, Sopen05g021940, Sopen05g021970, Sopen05g021980, Sopen05g022000, Sopen05g022010, Sopen05g022090, Sopen05g022120, Sopen05g022170,
Sopen05g022260, Sopen05g022380, Sopen05g022420, Sopen05g022510, Sopen05g022550, Sopen05g022560, Sopen05g022590, Sopen05g022670, Sopen05g022730, Sopen05g022940, Sopen05g023020, Sopen05g023050, Sopen05g023150, Sopen05g023210, Sopen05g023300, Sopen05g023480, Sopen05g023490, Sopen05g023500, Sopen05g023540, Sopen05g023580, Sopen05g023680, Sopen05g023740, Sopen05g023770, Sopen05g023780, Sopen05g023790,
Sopen05g023870, Sopen05g023930, Sopen05g024030, Sopen05g024040, Sopen05g024110, Sopen05g024120, Sopen05g024150, Sopen05g024230, Sopen05g024240, Sopen05g024280, Sopen05g024370, Sopen05g024390, Sopen05g024440, Sopen05g024510, Sopen05g024650, Sopen05g024660, Sopen05g024670, Sopen05g024730, Sopen05g024750, Sopen05g024760, Sopen05g024770, Sopen05g024780, Sopen05g024800, Sopen05g024820, Sopen05g024880,
Sopen05g025000, Sopen05g025030, Sopen05g025060, Sopen05g025120, Sopen05g025160, Sopen05g025180, Sopen05g025190, Sopen05g025200, Sopen05g025210, Sopen05g025240, Sopen05g025340, Sopen05g025450, Sopen05g025470, Sopen05g025530, Sopen05g025580, Sopen05g025650, Sopen05g025720, Sopen05g025830, Sopen05g025870, Sopen05g025970, Sopen05g026010, Sopen05g026110, Sopen05g026210, Sopen05g026290, Sopen05g026350,
Sopen05g026430, Sopen05g026630, Sopen05g026720, Sopen05g026750, Sopen05g026760, Sopen05g026790, Sopen05g026840, Sopen05g026990, Sopen05g027050, Sopen05g027270, Sopen05g027500, Sopen05g027510, Sopen05g027600, Sopen05g027610, Sopen05g027650, Sopen05g027690, Sopen05g027770, Sopen05g027810, Sopen05g027830, Sopen05g027880, Sopen05g027940, Sopen05g027950, Sopen05g028000, Sopen05g028040, Sopen05g028200,
Sopen05g028210, Sopen05g028320, Sopen05g028380, Sopen05g028390, Sopen05g028400, Sopen05g028410, Sopen05g028440, Sopen05g028490, Sopen05g028520, Sopen05g028530, Sopen05g028550, Sopen05g028580, Sopen05g028610, Sopen05g028660, Sopen05g028700, Sopen05g028760, Sopen05g028880, Sopen05g028890, Sopen05g028910, Sopen05g028980, Sopen05g029050, Sopen05g029080, Sopen05g029090, Sopen05g029150, Sopen05g029260,
Sopen05g029350, Sopen05g029400, Sopen05g029410, Sopen05g029460, Sopen05g029510, Sopen05g029520, Sopen05g029550, Sopen05g029580, Sopen05g029610, Sopen05g029700, Sopen05g029810, Sopen05g029820, Sopen05g029910, Sopen05g029940, Sopen05g029980, Sopen05g030000, Sopen05g030050, Sopen05g030070, Sopen05g030090, Sopen05g030180, Sopen05g030190, Sopen05g030230, Sopen05g030330, Sopen05g030350, Sopen05g030360,
Sopen05g030380, Sopen05g030410, Sopen05g030510, Sopen05g030560, Sopen05g030580, Sopen05g030630, Sopen05g030690, Sopen05g030710, Sopen05g030730, Sopen05g030850, Sopen05g030950, Sopen05g030960, Sopen05g031000, Sopen05g031020, Sopen05g031050, Sopen05g031060, Sopen05g031090, Sopen05g031120, Sopen05g031130, Sopen05g031200, Sopen05g031280, Sopen05g031300, Sopen05g031320, Sopen05g031340, Sopen05g031370,
Sopen05g031390, Sopen05g031510, Sopen05g031610, Sopen05g031720, Sopen05g031740, Sopen05g031970, Sopen05g032050, Sopen05g032060, Sopen05g032220, Sopen05g032240, Sopen05g032280, Sopen05g032360, Sopen05g032380, Sopen05g032490, Sopen05g032530, Sopen05g032570, Sopen05g032600, Sopen05g032640, Sopen05g032650, Sopen05g032700, Sopen05g032780, Sopen05g032900, Sopen05g032940, Sopen05g033050, Sopen05g033060,
Sopen05g033090, Sopen05g033130, Sopen05g033140, Sopen05g033200, Sopen05g033280, Sopen05g033380, Sopen05g033480, Sopen05g033520, Sopen05g033550, Sopen05g033570, Sopen05g033630, Sopen05g033640, Sopen05g033660, Sopen05g033710, Sopen05g033740, Sopen05g033920, Sopen05g033950, Sopen05g033970, Sopen05g034000, Sopen05g034010, Sopen05g034050, Sopen05g034120, Sopen05g034170, Sopen05g034180, Sopen05g034210,
Sopen05g034220, Sopen05g034260, Sopen05g034280, Sopen05g034290, Sopen05g034300, Sopen05g034390, Sopen05g034440, Sopen05g034450, Sopen05g034460, Sopen05g034490, Sopen05g034530, Sopen05g034550, Sopen05g034570, Sopen05g034610, Sopen05g034690, Sopen05g034750, Sopen05g034760, Sopen05g034930, Sopen06g001060, Sopen06g001090, Sopen06g001120, Sopen06g001160, Sopen06g001220, Sopen06g001240, Sopen06g001260,
Sopen06g001310, Sopen06g001330, Sopen06g001340, Sopen06g001360, Sopen06g001390, Sopen06g001400, Sopen06g001430, Sopen06g001470, Sopen06g001500, Sopen06g001660, Sopen06g001710, Sopen06g001750, Sopen06g001770, Sopen06g001780, Sopen06g001830, Sopen06g001890, Sopen06g001930, Sopen06g002030, Sopen06g002120, Sopen06g002140, Sopen06g002170, Sopen06g002190, Sopen06g002200, Sopen06g002250, Sopen06g002310,
Sopen06g002330, Sopen06g002450, Sopen06g002510, Sopen06g002520, Sopen06g002540, Sopen06g002590, Sopen06g002630, Sopen06g002640, Sopen06g002670, Sopen06g002740, Sopen06g002780, Sopen06g002800, Sopen06g002860, Sopen06g002910, Sopen06g002930, Sopen06g002950, Sopen06g002980, Sopen06g003030, Sopen06g003080, Sopen06g003110, Sopen06g003120, Sopen06g003160, Sopen06g003280, Sopen06g003340, Sopen06g003370,
Sopen06g003620, Sopen06g003650, Sopen06g003750, Sopen06g003760, Sopen06g003770, Sopen06g003780, Sopen06g003800, Sopen06g004000, Sopen06g004090, Sopen06g004160, Sopen06g004210, Sopen06g004230, Sopen06g004370, Sopen06g004400, Sopen06g004410, Sopen06g004420, Sopen06g004460, Sopen06g004470, Sopen06g004480, Sopen06g004500, Sopen06g004600, Sopen06g004640, Sopen06g004650, Sopen06g004700, Sopen06g004720,
Sopen06g004750, Sopen06g004770, Sopen06g004810, Sopen06g004960, Sopen06g005000, Sopen06g005060, Sopen06g005070, Sopen06g005160, Sopen06g005230, Sopen06g005380, Sopen06g005460, Sopen06g005540, Sopen06g005690, Sopen06g005700, Sopen06g005740, Sopen06g005870, Sopen06g005920, Sopen06g005960, Sopen06g005980, Sopen06g006070, Sopen06g006140, Sopen06g006190, Sopen06g006340, Sopen06g006360, Sopen06g006370,
Sopen06g006380, Sopen06g006500, Sopen06g006510, Sopen06g006630, Sopen06g006650, Sopen06g006740, Sopen06g006770, Sopen06g006930, Sopen06g006950, Sopen06g007020, Sopen06g007160, Sopen06g007190, Sopen06g007280, Sopen06g007290, Sopen06g007310, Sopen06g007430, Sopen06g007450, Sopen06g007590, Sopen06g007620, Sopen06g007630, Sopen06g007650, Sopen06g007760, Sopen06g007790, Sopen06g007850, Sopen06g008080,
Sopen06g008090, Sopen06g008100, Sopen06g008120, Sopen06g008210, Sopen06g008250, Sopen06g008260, Sopen06g008270, Sopen06g008290, Sopen06g008310, Sopen06g008560, Sopen06g008590, Sopen06g008630, Sopen06g008640, Sopen06g008650, Sopen06g008670, Sopen06g008690, Sopen06g008780, Sopen06g008860, Sopen06g008980, Sopen06g009040, Sopen06g009120, Sopen06g009130, Sopen06g009170, Sopen06g009190, Sopen06g009340,
Sopen06g009400, Sopen06g009430, Sopen06g009510, Sopen06g009790, Sopen06g009860, Sopen06g009870, Sopen06g010000, Sopen06g010100, Sopen06g010190, Sopen06g010220, Sopen06g010400, Sopen06g010410, Sopen06g010520, Sopen06g010560, Sopen06g010630, Sopen06g010640, Sopen06g010650, Sopen06g010690, Sopen06g010800, Sopen06g011090, Sopen06g011100, Sopen06g011140, Sopen06g011210, Sopen06g011250, Sopen06g011310,
Sopen06g011350, Sopen06g011360, Sopen06g011400, Sopen06g011430, Sopen06g011470, Sopen06g011480, Sopen06g011570, Sopen06g011590, Sopen06g011600, Sopen06g011780, Sopen06g011810, Sopen06g011860, Sopen06g011980, Sopen06g012000, Sopen06g012040, Sopen06g012200, Sopen06g012260, Sopen06g012320, Sopen06g012330, Sopen06g012530, Sopen06g012620, Sopen06g012730, Sopen06g012830, Sopen06g012990, Sopen06g013030

Regulon: Sopen10g028790 targets
